Isomerases: intramolecular oxidoreductases (EC 5.3) in the metabolic network rhea_CLOBH of Clostridium botulinum (strain Hall / ATCC 3502 / NCTC 13319 / Type A)

- 1-(5-phosphoribosyl)-5-[(5-phosphoribosylamino)methylideneamino]imidazole-4-carboxamide isomerase: 1-(5-phospho-beta-D-ribosyl)-5-[(5-phospho-beta-D-ribosylamino)methylideneamino]imidazole-4-carboxamide <=> 5-[(5-phospho-1-deoxy-D-ribulos-1-ylimino)methylamino]-1-(5-phospho-beta-D-ribosyl)imidazole-4-carboxamide [generic compartment 1]. Genes: CBO1570. EC 5.3.1.16
- S-methyl-5-thioribose-1-phosphate isomerase: 5-deoxy-alpha-D-ribose 1-phosphate <=> 5-deoxy-D-ribulose 1-phosphate [generic compartment 1]. Genes: CBO1268. EC 5.3.1.23
- glucose-6-phosphate isomerase: alpha-D-glucose 6-phosphate <=> beta-D-fructose 6-phosphate [generic compartment 1]. Genes: CBO3278. EC 5.3.1.9
